EMBL GEMs Flavobacterium caeni CGMCC 1 7031: Inorganic Ion Transport and Metabolism
Organism: Flavobacterium caeni CGMCC 1 7031
20 reactions and 12 genes.
The model file names no subsystems; reactions are grouped by the subsystem or pathway that their identifiers have in BiGG, VMH, KEGG or MetaCyc, so a group may be only a fragment of its pathway.

1. Cadmium (+2) transport in via permease (no H+)
   Cadmium [periplasm] => Cadmium [cytosol]

2. Chloride transport out via proton antiport (2:1) (periplasm)
   H+ [cytosol] + 2 Chloride [periplasm] => 2 Chloride [cytosol] + H+ [periplasm]
   Genes: WP_091140682.1

3. Cuprous Oxidase (Cu+1), EC 1.16.3
   4 Cu+ + 4 H+ + O2 => 4 Cu2+ + 2 H2O  (periplasm)
   Genes: WP_091141286.1

4. Copper transport in via permease (no H+)
   Cu2+ [periplasm] => Cu2+ [cytosol]

5. Iron (II) transport via ABC system (periplasm)
   ATP [cytosol] + H2O [cytosol] + Fe2+ [periplasm] => ADP [cytosol] + Fe2+ [cytosol] + H+ [cytosol] + Phosphate [cytosol]
   Genes: WP_091141389.1 or WP_091144648.1

6. Fe-enterobactin transport via ABC system (periplasm), EC 3.6.3.34
   ATP [cytosol] + H2O [cytosol] + Fe-enterobactin [periplasm] => ADP [cytosol] + Fe-enterobactin [cytosol] + H+ [cytosol] + Phosphate [cytosol]

7. Fe-enterobactin reduction (Fe(III)-unloading)
   FADH2 + 2 Fe-enterobactin => 2 Enterochelin + FAD + 2 Fe2+ + 2 H+  (cytosol)

8. Enterochelin transport (secretion periplasm)
   Enterochelin [periplasm] + H+ [periplasm] => H+ [cytosol] + Enterochelin [extracellular space]

9. Ferroxidase, EC 1.16.3.1
   4 Fe2+ + 4 H+ + O2 => 4 Fe3+ + 2 H2O  (periplasm)
   Genes: WP_091141286.1

10. Magnesium (Mg+2) ABC transporter (ubtake, periplasm), EC 3.6.3.2
   ATP [cytosol] + H2O [cytosol] + Magnesium [periplasm] => ADP [cytosol] + H+ [cytosol] + Magnesium [cytosol] + Phosphate [cytosol]
   Genes: WP_091147255.1

11. Sodium proton antiporter (H:NA is 2) (periplasm)
   Sodium [cytosol] + 2 H+ [periplasm] => 2 H+ [cytosol] + Sodium [periplasm]
   Genes: WP_091144021.1

12. Sodium transport out via proton antiport (cytoplasm to periplasm)
   Sodium [cytosol] + H+ [periplasm] => H+ [cytosol] + Sodium [periplasm]
   Genes: WP_091141351.1

13. Ammonia reversible transport (periplasm)
   Ammonium [periplasm] <=> Ammonium [cytosol]
   Genes: WP_091141129.1 (can also be spontaneous)

14. Nitrate transport in via nitrite antiport (periplasm)
   Nitrite [cytosol] + Nitrate [periplasm] => Nitrate [cytosol] + Nitrite [periplasm]

15. O2 transport via diffusion (periplasm)
   O2 [periplasm] <=> O2 [cytosol]
   Genes: none (spontaneous)

16. Phosphate reversible transport via symport (periplasm)
   H+ [periplasm] + Phosphate [periplasm] <=> H+ [cytosol] + Phosphate [cytosol]
   Genes: WP_091145421.1

17. Sulfate transport in via proton symport (periplasm to cytoplasm)
   H+ [periplasm] + Sulfate [periplasm] => H+ [cytosol] + Sulfate [cytosol]

18. Zinc (Zn+2) ABC transporter, efflux (periplasm), EC 3.6.3.5
   ATP [cytosol] + H2O [cytosol] + Zinc [cytosol] => ADP [cytosol] + H+ [cytosol] + Phosphate [cytosol] + Zinc [periplasm]
   Genes: WP_091141223.1

19. Potassium transport in via proton symport (periplasm)
   H+ [periplasm] + Potassium [periplasm] => H+ [cytosol] + Potassium [cytosol]
   Genes: WP_091140747.1

20. Potassium transport out via proton antiport (periplasm)
   Potassium [cytosol] + H+ [periplasm] => H+ [cytosol] + Potassium [periplasm]
   Genes: WP_091144328.1

Genes: WP_091140682.1, WP_091141286.1, WP_091141389.1, WP_091144648.1, WP_091140747.1, WP_091144328.1, WP_091147255.1, WP_091144021.1, WP_091141351.1, WP_091141129.1, WP_091145421.1, WP_091141223.1